Organism: Brassica oleracea
Source: MapMan bin assignment (PLAZA 5.0)

Genes assigned to this bin (3):
- BolC3t19806H
- BolC5t31494H
- BolC7t42159H

MapMan bin: Vesicle trafficking > post-Golgi trafficking > target membrane fusion > membrane fusion complexes > Qc-type SNARE components > SFT12-group component
Identifier: 22.3.5.1.4.5
Parent bin: Vesicle trafficking > post-Golgi trafficking > target membrane fusion > membrane fusion complexes > Qc-type SNARE components
